# Coenzyme metabolism > iron-sulfur cluster assembly machinery > mitochondrial ISC system > assembly phase

Organism: Prasinoderma coloniale
Source: MapMan bin assignment (PLAZA 5.0)

Coenzyme metabolism > iron-sulfur cluster assembly machinery > mitochondrial ISC system > assembly phase > cysteine desulfurase (NFS1) (1):
- PRCOL_00005106

Coenzyme metabolism > iron-sulfur cluster assembly machinery > mitochondrial ISC system > assembly phase > scaffold protein (ISU) (1):
PRCOL_00001962

Coenzyme metabolism > iron-sulfur cluster assembly machinery > mitochondrial ISC system > assembly phase > frataxin (1):
PRCOL_00006727

Coenzyme metabolism > iron-sulfur cluster assembly machinery > mitochondrial ISC system > assembly phase > assembly factor (ISD11) (1):
- PRCOL_00002203

Coenzyme metabolism > iron-sulfur cluster assembly machinery > mitochondrial ISC system > assembly phase > adrenodoxin (1):
- PRCOL_00001654

Coenzyme metabolism > iron-sulfur cluster assembly machinery > mitochondrial ISC system > assembly phase > adrenodoxin oxidoreductase (1):
PRCOL_00004495

Identifier: 7.11.2.1
Parent bin: Coenzyme metabolism > iron-sulfur cluster assembly machinery > mitochondrial ISC system
Child terms with annotated genes: Coenzyme metabolism > iron-sulfur cluster assembly machinery > mitochondrial ISC system > assembly phase > cysteine desulfurase (NFS1) (1); Coenzyme metabolism > iron-sulfur cluster assembly machinery > mitochondrial ISC system > assembly phase > scaffold protein (ISU) (1); Coenzyme metabolism > iron-sulfur cluster assembly machinery > mitochondrial ISC system > assembly phase > frataxin (1); Coenzyme metabolism > iron-sulfur cluster assembly machinery > mitochondrial ISC system > assembly phase > assembly factor (ISD11) (1); Coenzyme metabolism > iron-sulfur cluster assembly machinery > mitochondrial ISC system > assembly phase > adrenodoxin (1); Coenzyme metabolism > iron-sulfur cluster assembly machinery > mitochondrial ISC system > assembly phase > adrenodoxin oxidoreductase (1)
